hypoglycin biosynthesis

Organism: Zea mays Ki3
Source: MaizeGDB_E2P2_Ki3 E2P2 pathway table (computationally predicted pathway/genome database)

Reaction steps:
1. L-threonine => (Z)-2-aminobutenoate + H2O (RXN-15122)
   no enzyme is linked to this step in the database
2. (Z)-2-aminobutenoate => 2-iminobutanoate (RXN-15121; spontaneous)
3. 2-iminobutanoate + H2O => 2-oxobutanoate + ammonium (EC 3.5.99.10; RXN-15123; spontaneous)
   enzyme: 2-iminobutanoate/2-iminopropanoate deaminase, encoded by Zm00029ab338230
4. 2-oxobutanoate => 5-hydroxy-2-oxopentanoate (RXN-9167)
   no enzyme is linked to this step in the database
5. 5-hydroxy-2-oxopentanoate => 2-oxopent-4-enoate + H2O (RXN-9168)
   no enzyme is linked to this step in the database
6. 2-oxopent-4-enoate + an oxidized electron carrier => 2-oxopenta-3,4-dienoate + a reduced two electron carrier (EC 1; RXN-9169)
   no enzyme is linked to this step in the database
7. 2-oxopenta-3,4-dienoate => 2-oxohexa-4,5-cyclopropyl-5-enoate (RXN-9170)
   no enzyme is linked to this step in the database
8. 2-oxohexa-4,5-cyclopropyl-5-enoate + acetyl-CoA + H2O => H+ + 3-hydroxy-3-carboxy-4,5-cyclopropylhex-5-enoate + coenzyme A (EC 2.3.3.-; RXN-9171)
   no enzyme is linked to this step in the database
9. 3-hydroxy-3-carboxy-4,5-cyclopropylhex-5-enoate => 2-hydroxy-3-carboxy-4,5-cyclopropylhex-5-enoate (EC 5.4.4.-; RXN-9172)
   no enzyme is linked to this step in the database
10. 2-hydroxy-3-carboxy-4,5-cyclopropylhex-5-enoate + an oxidized electron carrier => 2-oxo-3-carboxy-4,5-cyclopropylhex-5-enoate + a reduced two electron carrier (EC 1.1.-.-; RXN-9173)
   no enzyme is linked to this step in the database
11. H+ + 2-oxo-3-carboxy-4,5-cyclopropylhex-5-enoate => beta-methylenecyclopropyl pyruvate + CO2 (EC 4.1.1.-; RXN-9174)
   no enzyme is linked to this step in the database
12. beta-methylenecyclopropyl pyruvate + L-alanine <=> hypoglycin A + pyruvate (EC 2.6.1.-; RXN-9175)
   no enzyme is linked to this step in the database
13. glutathione + hypoglycin A => hypoglycin B + L-cysteinylglycine (EC 2.3.2.2; RXN-9157)
   enzyme: gamma-glutamyltransferase, encoded by Zm00029ab082640, Zm00029ab121470, Zm00029ab312670, Zm00029ab351170, Zm00029ab421520, Zm00029ab462190
14. 2-oxohexa-4,5-cyclopropyl-5-enoate + an aminated amino group donor <=> L-α-(methylenecyclopropyl)-glycine + a deaminated amino group donor (EC 2.6.1.-; RXN-9189)
   no enzyme is linked to this step in the database
   follows step 7

Genes (7): Zm00029ab338230, Zm00029ab082640, Zm00029ab121470, Zm00029ab312670, Zm00029ab351170, Zm00029ab421520, Zm00029ab462190

Identifier: PWY-5826
Pathway class: Toxin Biosynthesis
Expected taxonomic range: Embryophyta
Expected taxonomic range: Embryophyta
References: PMID 13144762, 16099087, 15721943

Summary (from the reference record of this pathway):
Hypoglycin A and hypoglycin B were originally identified as bioactive compounds in the ackee plant (Blighia sapida) [PMID 13144762]. These plants produce ackee fruit, the national fruit of Jamaica. Although this fruit is safe to eat when ripe, ingestion of the unripe fruit may contribute to a suite of symptoms known as "vomiting disease" that can even cause death in extreme cases [PMID 16099087]. Hypoglycin A appears to be a primary causative agent; it is present in the portion of the fruit that is consumed (the arillus), but its levels drop more than 10-fold during the ripening process. When hypoglycin A is ingested by an animal, it is converted to methylene-cyclopropyl-acetyl-coenzyme A, which can irreversibly bind to flavin-adenine-dinucleotide and interfere with the complete beta-oxidation of fatty acids [PMID 16099087]. Although enzymatic activities have been detected in ackee plants for the final two steps of the hypoglycin biosynthetic pathway, many of the steps are hypothetical and await further characterization. Some general evidence for this pathway is provided by radiotracer studies. For instance, radio-labeled threonine can be incorporated in hypoglycin A. Radio-labeled methionine can also be incorporated, but, it is hypothesized to act as the methyl donor to 2-oxobutanoate. In addition, incorporation of radiolabeled acetate into hypoglycin A is predicted to occur through the conversion of acetate to acetyl-CoA. Acetyl-CoA is then hypothesized to react with 2-oxohexa-4,5-cyclopropyl-5-enoate. Additional enzymatic assays using ackee protein extracts suggest the presence of an enzyme capable of performing this reaction to produce 3-hydroxy-3-carboxy-4,5-cyclopropylhex-5-enoate, but the precursor compound could not be isolated for in vitro assays. In general, most of the intermediates in this proposed pathway have not been isolated, and the steps in the pathway from 3-hydroxy-3-carboxy-4,5-cyclopropylhex-5-enoate to beta-methylenecyclopropyl pyruvate are only suggested by analogy to the leucine biosynthetic pathway [PMID 13978769]. A study in the related species, Billia hippocastanum led to the hypothesis that MCPG could also be used as a precursor for hypoglycin, but this has not been studied in ackee plants. Production of hypoglycin A and B occurs in a number of other plants, including Billia hippocastanum and several species in the genus Acer, including sycamore (Acer pseudoplatanus). Studying the biosynthesis of these compounds may have more widespread importance because hypoglycin A and B are part of a larger family of oligopeptide and other amino acid derivatives produced in plants. For example, γ-glutamyl peptides similar to hypoglycin B serve as precursors for a number of flavor compounds in onion, and a γ-glutamyltranspeptidase has been identified in this species [PMID 15721943]. There may be considerable opportunities for the identification of common compounds and similar enzymes found by simultaneous study of these related pathways.
